Ectoine biosynthesis in Nocardia amikacinitolerans

Class: Amine and polyamine biosynthesis. Proteins placed by automatic annotation (unreviewed entries).

Sub-pathway: L-ectoine from L-aspartate 4-semialdehyde
Step 1 of 3: diaminobutyrate--2-oxoglutarate transaminase (EC 2.6.1.76). Genes: SAMN04244553_0939 (A0A285KWY6), SAMN04244553_3334 (A0A285LCI9)
  L-2,4-diaminobutanoate + 2-oxoglutarate = L-aspartate 4-semialdehyde + L-glutamate [RHEA:11160]
Step 2 of 3: diaminobutyrate acetyltransferase (EC 2.3.1.178). Genes: ectA (SAMN04244553_0938, A0A285KWZ4)
  L-2,4-diaminobutanoate + acetyl-CoA = (2S)-4-acetamido-2-aminobutanoate + CoA + H(+) [RHEA:16901]
Step 3 of 3: ectoine synthase (EC 4.2.1.108). Genes: ectC (SAMN04244553_0940, A0A285KWX3)
  (2S)-4-acetamido-2-aminobutanoate = L-ectoine + H2O [RHEA:17281]
